PpGpp biosynthesis in Tessaracoccus rhinocerotis

Class: Purine metabolism. Proteins placed by automatic annotation (unreviewed entries).

Sub-pathway: ppGpp from GTP
Step 1 of 2: GTP diphosphokinase (EC 2.7.6.5). Genes: FOJ82_12585 (A0A553JY51)
  GTP + ATP = guanosine 3'-diphosphate 5'-triphosphate + AMP [RHEA:22088]
